# SERPINE2
Organism: Canis lupus familiaris

Receptors in cell-cell communication lists:
LRP1: listed by ConnectomeDB2025; inferred from the human pair; PMID 14596620